Organism: Hordeum vulgare
Source: MapMan bin assignment (PLAZA 5.0)

Subunit alpha (2):
Horvu_MOREX_5H01G686400, Horvu_MOREX_4H01G337800

Subunit beta (2):
Horvu_MOREX_2H01G483500, Horvu_MOREX_3H01G024300

MapMan bin: Amino acid metabolism > biosynthesis > shikimate family > tryptophan > anthranilate synthase heterodimer
Identifier: 4.1.5.3.1
Parent bin: Amino acid metabolism > biosynthesis > shikimate family > tryptophan
Child terms with annotated genes: Amino acid metabolism > biosynthesis > shikimate family > tryptophan > anthranilate synthase heterodimer > subunit alpha (2); Amino acid metabolism > biosynthesis > shikimate family > tryptophan > anthranilate synthase heterodimer > subunit beta (2)
